A KEGG organism pathway
Organism: Leuconostoc citreum (Prokaryotes > Bacteria > Bacilli > Leuconostoc)
Projected from a reference pathway through KEGG orthologs, so not all of it need apply to this organism.

Interactions and regulation (reference wiring, genes placed by orthology)
* LCK_00034 [agrA] induces expression of LCK_00034 [agrA].
* Oxygen activates kinF.
* kinF activates rrp6 by phosphorylation.
* luxS is linked to R-THMF (relation type not given).

Genes
* luxS (LCK_01476): LuxS protein involved in autoinducer AI2 synthesis [K07173; EC 4.4.1.21]
* livA (LCK_00545): ABC-type branched-chain amino acid transport system, periplasmic component [K01999]
* livB (LCK_00546): Branched-chain amino acid ABC-type transport system, permease component [K01997]
* livC (LCK_00547): ABC-type branched-chain amino acid transport system, permease component [K01998]
* livG (LCK_00548): ABC-type branched-chain amino acid transport systems, ATPase component [K01995]
* livF (LCK_00549): ABC-type branched-chain amino acid transport systems, ATPase component [K01996]
* pel (LCK_00931): Pectate lyase precursor [K01728; EC 4.2.2.2]
* LCK_01704: Acyl-CoA synthetases (AMP-forming)/AMP-acid ligases II [K01897; EC 6.2.1.3]
* ribD (LCK_00762): Riboflavin biosynthesis protein RibD [K11752; EC 3.5.4.26, 1.1.1.193]
* LCK_00937: Orotate transporter [K09936]
* LCK_00034: Response regulator of the LytR/AlgR family [K07707]
* kinF (LCK_01485): Signal transduction histidine kinase [K14982; EC 2.7.13.3]
* rrp6 (LCK_01486): Response regulator consisting of a CheY-like receiver domain and a winged-helix DNA-binding domain [K14983]
* oppA (LCK_00148): ABC-type oligopeptide transport system, periplasmic component [K15580]
* LCK_01474: ABC-type oligopeptide transport system, periplasmic component [K15580]
* oppB (LCK_00149): ABC-type dipeptide/oligopeptide/nickel transport system, permease component [K15581]
* oppC (LCK_00150): ABC-type dipeptide/oligopeptide/nickel transport system, permease component [K15582]
* oppD (LCK_00151): ABC-type dipeptide/oligopeptide/nickel transport system, ATPase component [K15583]
* oppF (LCK_00152): ABC-type oligopeptide transport system, ATPase component [K10823]
* LCK_00404: Preprotein translocase subunit YidC [K03217]
* LCK_01709: Preprotein translocase subunit YidC [K03217]
* secE (LCK_01526): Treprotein translocase, SecE subunit [K03073]
* secG (LCK_00406): Preprotein translocase, SecG subunit [K03075]
* secY (LCK_01576): Preprotein translocase subunit SecY [K03076]
* yajC (LCK_00371): Preprotein translocase, YajC subunit [K03210]
* secA (LCK_01608): preprotein translocase, SecA subunit [K03070; EC 7.4.2.8]
* ftsY (LCK_01292): Signal recognition particle-docking protein FtsY [K03110]
* ffh (LCK_01290): Signal recognition particle protein [K03106; EC 3.6.5.4]
* LCK_00754: Predicted transcriptional regulator [K20374]
* LCK_p100001: Putative mucus binding protein

The pathway described above: Quorum sensing - Leuconostoc citreum
KEGG pathway lci02024
Class: Cellular Processes > Cellular community - prokaryotes
